Entner-Doudoroff pathway in Pseudooceanicola algae

Class: Carbohydrate metabolism. Proteins placed by automatic annotation (unreviewed entries).

Member: phosphogluconate dehydratase (EC 4.2.1.12). Genes: edd (PSAL_006510, A0A418SDU9)
  6-phospho-D-gluconate = 2-dehydro-3-deoxy-6-phospho-D-gluconate + H2O [RHEA:17277]
